Protein lipoylation via endogenous pathway in Nitrosococcus wardiae

Class: Protein modification. Proteins placed by automatic annotation (unreviewed entries).

Sub-pathway: protein N(6)-(lipoyl)lysine from octanoyl-[acyl-carrier-protein]
Step 1 of 2: lipoyl(octanoyl) transferase (EC 2.3.1.181). Genes: lipB (E3U44_01315, A0A4P7C672)
  octanoyl-[ACP] + L-lysyl-[protein] = N(6)-octanoyl-L-lysyl-[protein] + holo-[ACP] + H(+) [RHEA:17665]
Step 2 of 2: lipoyl synthase (EC 2.8.1.8). Genes: lipA (E3U44_01310, A0A4V1AVI9)
  [[Fe-S] cluster scaffold protein carrying a second [4Fe-4S](2+) cluster] + N(6)-octanoyl-L-lysyl-[protein] + 2 oxidized [2Fe-2S]-[ferredoxin] + 2 S-adenosyl-L-methionine + 4 H(+) = [[Fe-S] cluster scaffold protein] + N(6)-[(R)-dihydrolipoyl]-L-lysyl-[protein] + 4 Fe(3+) + 2 hydrogen sulfide + 2 5'-deoxyadenosine + 2 L-methionine + 2 reduced [2Fe-2S]-[ferredoxin] [RHEA:16585]
